EMBL GEMs Acetobacter aceti TMW2 1153: Glyoxylate Metabolism
Organism: Acetobacter aceti TMW2 1153
3 reactions and 4 genes.
The model file names no subsystems; reactions are grouped by the subsystem or pathway that their identifiers have in BiGG, VMH, KEGG or MetaCyc, so a group may be only a fragment of its pathway.

reaction | equation | compartment | EC | gene rule | PMID
GLYCK: Glycerate kinase | ATP + (R)-Glycerate → 3-Phospho-D-glycerate + ADP + H+ | cytosol | 2.7.1.31 | WP_077812933.1 | -
GLYCLTDx: Glycolate dehydrogenase (NAD) | Glyoxylate + H+ + NADH → Glycolate + NAD+ | cytosol | 1.1.1.79 | WP_077813348.1 or WP_077813484.1 or WP_077814419.1 | -
GLYCLTDy: Glycolate dehydrogenase (NADP) | Glyoxylate + H+ + NADPH → Glycolate + NADP+ | cytosol | 1.1.1.79 | WP_077813348.1 or WP_077814419.1 | -

Genes: WP_077812933.1, WP_077813348.1, WP_077813484.1, WP_077814419.1